Organism: Nelumbo nucifera
Source: SacredlotusCyc enzyme list, placed on PMN pathways by enzyme name (computationally predicted pathway/genome database)
The source copy stores no step order; order and directions below are inferred from shared metabolites.

Reactions in order:
1. ATP + L-aspartate + ammonium => diphosphate + AMP + L-asparagine + H+ (EC 6.3.1.1)
   enzyme: asparagine synthetase, encoded by LOC104602575, LOC104594001, LOC104594925, LOC104597928, LOC104604125, LOC104605976
2. ATP + L-aspartate + L-glutamine + H2O => AMP + diphosphate + L-asparagine + L-glutamate + H+ (EC 6.3.5.4)
   enzyme: L-aspartate:L-glutamine amido-ligase (AMP-forming), encoded by LOC104602575, LOC104594001, LOC104594925, LOC104597928, LOC104604125, LOC104605976

Genes (6): LOC104602575, LOC104594001, LOC104594925, LOC104597928, LOC104604125, LOC104605976

Pathway name: superpathway of L-asparagine biosynthesis

Identifier: PWY0-1325
Pathway class: L-asparagine Biosynthesis
Sub-pathways: L-asparagine biosynthesis II; L-asparagine biosynthesis I
Evidence in the reference record: computational

Summary (from the reference record of this pathway):
L-asparagine is synthesized in Escherichia coli from L-aspartate by either of two reactions, utilizing either L-glutamine or ammonia as the amino group donor. Both reactions are ATP driven and yield AMP and pyrophosphate.

The first reaction is catalyzed only by asparagine synthetase B, while the second reaction is catalyzed by both asparagine synthetase A and asparagine synthetase B,

Null mutations in both encoding genes, asnA and asnB, result in asparagine auxotrophy, as does a null mutation only in asnB under conditions of ammonia-limited growth. A null mutation only in asnA has no observable phenotype.

The only known role of asparagine in the metabolism of Escherichia coli is as a constituent of protein.

Review: Reitzer, L. (2004) "Biosynthesis of Glutamate, Aspartate, Asparagine, L-Alanine, and D-Alanine." EcoSal 3.6.1.3 [ECOSAL].
